A KEGG organism pathway
Organism: Kiritimatiella glycovorans (Prokaryotes > Bacteria > Kiritimatiellota > Kiritimatiella)
The steps and any description are KEGG's general ones. This genome's genes are matched to them by orthology.

[Reaction sequence 1]
(1) D-Fructose 6-phosphate <=> D-Mannose 6-phosphate. D-Mannose 6-phosphate <=> D-Fructose 6-phosphate (R00772, EC 5.3.1.8). Catalysed by mannose-6-phosphate isomerase: gmuF (L21SP4_02265).
(2) D-Mannose 6-phosphate <=> D-Mannose 1-phosphate (R01818, EC 5.4.2.8). Catalysed by phosphomannomutase: glmM_1 (L21SP4_00531), algC_1 (L21SP4_00532), algC_2 (L21SP4_01642).
(3) D-Mannose 1-phosphate => GDP-mannose. GTP + D-Mannose 1-phosphate <=> Diphosphate + GDP-mannose (R00885, EC 2.7.7.13). Catalysed by mannose-1-phosphate guanylyltransferase: L21SP4_01458.

[Further reactions]
- D-Fructose => D-Fructose 6-phosphate. ATP + D-Fructose <=> ADP + D-Fructose 6-phosphate (R00760, EC 2.7.1.4). Catalysed by fructokinase: L21SP4_02014.
- D-Fructose 6-phosphate => D-Fructose 1,6-bisphosphate. ATP + D-Fructose 6-phosphate <=> ADP + D-Fructose 1,6-bisphosphate (R00756, EC 2.7.1.11). Catalysed by 6-phosphofructokinase 1: pfp_1 (L21SP4_00130); ATP-dependent phosphofructokinase / diphosphate-dependent phosphofructokinase: pfkA1 (L21SP4_01271), pfp_2 (L21SP4_01747).
- D-Fructose 6-phosphate <=> D-Fructose 1,6-bisphosphate. Diphosphate + D-Fructose 6-phosphate <=> Orthophosphate + D-Fructose 1,6-bisphosphate (R00764, EC 2.7.1.90). Catalysed by ATP-dependent phosphofructokinase / diphosphate-dependent phosphofructokinase: pfkA1, pfp_2.
- D-Fructose 1,6-bisphosphate <=> D-Glyceraldehyde 3-phosphate. D-Fructose 1,6-bisphosphate <=> Glycerone phosphate + D-Glyceraldehyde 3-phosphate (R01068, EC 4.1.2.13). Catalysed by fructose-bisphosphate aldolase, class II: fba (L21SP4_00013), fbaA (L21SP4_01239); fructose-bisphosphate aldolase, class I: fbaB (L21SP4_00875).
- D-Glyceraldehyde 3-phosphate <=> Glycerone phosphate (R01015, EC 5.3.1.1). Catalysed by triosephosphate isomerase (TIM): L21SP4_00391, L21SP4_00559.
- D-Fructose 1-phosphate <=> Glycerone phosphate + D-Glyceraldehyde (R02568, EC 4.1.2.13). Catalysed by fructose-bisphosphate aldolase, class II: fba, fbaA; fructose-bisphosphate aldolase, class I: fbaB.
- D-Fructose => D-Fructose 1-phosphate. Protein N(pi)-phospho-L-histidine + D-Fructose <=> Protein histidine + D-Fructose 1-phosphate (R03232, EC 2.7.1.202). Catalysed by fructose PTS system EIIBC or EIIC component: fruA_2 (L21SP4_00347).
- L-Rhamnose <=> L-Rhamnulose (R02437, EC 5.3.1.14). Catalysed by L-rhamnose isomerase: rhaA (L21SP4_00462).
- L-Rhamnulose => L-Rhamnulose 1-phosphate. ATP + L-Rhamnulose <=> ADP + L-Rhamnulose 1-phosphate (R03014, EC 2.7.1.5). Catalysed by rhamnulokinase: rhaB (L21SP4_01498).
- D-Sorbitol <=> D-Fructose. D-Sorbitol + NAD+ <=> D-Fructose + NADH + H+ (R00875, EC 1.1.1.14). Catalysed by L-iditol 2-dehydrogenase: gutB_1 (L21SP4_00937), L21SP4_01359.
- alpha-D-Glucose <=> D-Fructose (R00878, EC 5.3.1.5). Catalysed by xylose isomerase: xylA (L21SP4_00403).
- Sorbitol 6-phosphate <=> Sorbose 1-phosphate. Sorbitol 6-phosphate + NADP+ <=> Sorbose 1-phosphate + NADPH + H+ (R03234, EC 1.1.1.-). Catalysed by L-sorbose 1-phosphate reductase: L21SP4_01284.
- Sorbitol 6-phosphate <=> D-Fructose 6-phosphate. Sorbitol 6-phosphate + NAD+ <=> D-Fructose 6-phosphate + NADH + H+ (R07133, EC 1.1.1.140). Catalysed by sorbitol-6-phosphate 2-dehydrogenase: srlD (L21SP4_01285).
- L-Fuculose 1-phosphate => (S)-Lactaldehyde + Glycerone phosphate. L-Fuculose 1-phosphate <=> Glycerone phosphate + (S)-Lactaldehyde (R02262, EC 4.1.2.17). Catalysed by L-fuculose-phosphate aldolase: araD (L21SP4_02348).

The pathway described above: Fructose and mannose metabolism - Kiritimatiella glycovorans
KEGG pathway vbl00051
Class: Metabolism > Carbohydrate metabolism

[Modules complete in this genome]
- GDP-Man biosynthesis, Fru-6P => GDP-Man (M01000)
